# Neuroactive ligand-receptor interaction - Pelecanus crispus (Dalmatian pelican)
KEGG pathway pcri04080
Organism: Pelecanus crispus (Dalmatian pelican) (Eukaryotes > Animals > Birds > other Neoaves)
Projected from a reference pathway through KEGG orthologs, so not all of it need apply to this organism.
Class: Environmental Information Processing > Signaling molecules and interaction

## Interactions and regulation (reference wiring, genes placed by orthology)
Acetylcholine activates CHRM2 group (CHRM2, CHRM3, CHRM4, CHRM5).
L-Adrenaline/L-Noradrenaline activates ADRA1A group (ADRA1A, ADRA1B, ADRA2A, ADRA2C, ADRB2).
Dopamine activates DRD1 group (DRD1, DRD2, DRD3, DRD4, DRD5, 104034053 [DRD5], 104038192 [DRD5]).
POMC activates MC2R group (MC2R, MC3R, MC4R, MC5R).
F2 group (F2, PLG, GZMA, 104025783 [PRSS1_2_3], 104026990 [PRSS1_2_3], 104033808 [PLG], 104033376 [CTSG]) activates F2R group (F2R, F2RL1, F2RL2, F2RL3).
UTS2/UTS2B activates UTS2R/104036160 [UTS2R]/104039128 [UTS2R].
Anandamide/2-Arachidonoylglycerol activates CNR1/CNR2.
2-Acetyl-1-alkyl-sn-glycero-3-phosphocholine activates PTAFR.
CALCB/IAPP activates CALCR/CALCRL.
CRH/UCN3 activates CRHR1/CRHR2.
Calcitonin activates CALCR/CALCRL.
LYPD6B activates CHRNA1 group (CHRNA1, CHRNA2, CHRNA3, CHRNA4, CHRNA5, CHRNA6, CHRFAM7A, CHRNA9, CHRNB3, CHRNB4, CHRND, CHRNG).
N-Acetylaspartylglutamate activates GRIN1 group (GRIN1, GRIN2A, GRIN2B, GRIN3A).
4-Aminobutanoate activates GABRA4 group (GABRA4, GABRA5, GABRA2, GABRA6, GABRB2, GABRB1, GABRD, GABRG1, GABRP, GABRR1, GABRR2, GABRR3, 104026112 [GABRA], 104038998 [GABRA], 104030753 [GABRE], 104035998 [GABRQ]).
Acetylcholine activates CHRNA1 group.
Serotonin activates HTR1D group (HTR1D, HTR1B, HTR1F, HTR1E, HTR2B, HTR2A, HTR2C, HTR5A, HTR6, HTR7, 104024115 [HTR5], 104033205 [HTR7]).
Histamine activates HRH1 group (HRH1, HRH2, HRH3, 104032584 [HRH2], 104025067 [HRH3], 104025817 [HRH3], 104033327 [HRH3]).
Tyramine/Tryptamine/Octopamine activates TAAR1/TAAR5/TAAR2.
NPVF activates NPFFR1/NPFFR2.
PRLH activates PRLHR/104030871 [PRLHR]/104030920 [PRLHR].
PMCH activates MCHR2/104031103 [MCHR1]/104034985 [MCHR1].
GNRH1 activates GNRHR.
TRH activates TRHR/104035290 [TRHR].
GCG activates 104028339 [GCGR].
GCG activates GLP1R/GLP2R.
ATP/UTP/ADP activates P2RX1 group (P2RX1, P2RX5, 104025157 [P2RX4], 104037174 [P2RX7]).
L-Glutamate activates GRIA1 group (GRIA1, GRIA2, GRIA3, GRIA4, GRIK1, GRIK4, GRID1, GRID2, GRIN1, GRIN2A, GRIN2B, GRIN3A).
L-Aspartate activates GRIA1 group.
L-Cysteate activates GRIA1 group.
L-Homocysteic acid activates GRIA1 group.
AGT activates AGTR1/AGTR2.
NPY activates NPY1R group (NPY1R, NPY2R, NPY5R, GPR83, 104028729 [NPY2R], 104037184 [NPY4R], 104035088 [NPY6R], 104032076 [GPR83], 104037371 [GPR83]).
NPS activates NPSR1.
FSHB/CGA activates FSHR.
CGA activates LHCGR.
TSHB/CGA activates 104032982 [TSHR].
GPHB5 activates 104032982 [TSHR].
Melatonin activates MTNR1A/GPR50/MTNR1B.
1-Acyl-sn-glycerol 3-phosphate activates LPAR4 group (LPAR4, LPAR1, LPAR2, LPAR3).
PTH activates PTH1R/104033364 [PTH1R].
Glycine activates GLRA1/GLRA3/GLRB.
beta-Alanine activates GLRA1/GLRA3/GLRB.
Taurine activates GLRA1/GLRA3/GLRB.
N-Arachidonyldopamine activates TRPV1.
NMB/GRP/104026801 [NMB] activates NMBR/GRPR/BRS3.
KNG1 activates BDKRB1/BDKRB2.
C3 activates C3AR1.
Bombesin activates NMBR/GRPR/BRS3.
POMC/PENK activates OPRD1 group (OPRD1, OPRK1, OPRM1, OPRL1).
QRFP activates QRFPR.
Morphine activates OPRD1 group.
Endomorphin-1/Endomorphin-2 activates OPRD1 group.
Prostaglandin E2 activates PTGER3/PTGER4.
Sphingosine 1-phosphate/Sphinganine 1-phosphate activates S1PR1 group (S1PR1, S1PR3, S1PR2, S1PR4).
Leukotriene B4 activates 104030371 [LTB4R1]/104033325 [LTB4R1].
VIP activates VIPR2/104030959 [VIPR1]/104036190 [VIPR1].
N-Oleoyldopamine activates TRPV1.
Anandamide activates TRPV1.
Porphyrin activates TSPO/APOBEC2.
Palmitoylethanolamide activates TRPV1.
C5 activates C5AR1.
CCK activates CCKAR.
SST/CORT activates SSTR1 group (SSTR1, SSTR2, SSTR3, SSTR5).
HCRT activates HCRTR2.
Prostaglandin F2alpha activates PTGFR.
Thromboxane A2 activates TBXA2R.
AGT activates MAS1.
INSL5 activates RXFP1/RXFP2/RXFP3.
L-Glutamate/L-Aspartate/L-Cysteate activates GRM1/GRM2/GRM3.
GH1 activates GHR.
Triiodothyronine/Thyroxine activates THRB.
EDN1/EDN2 activates EDNRA/EDNRB/104034912 [EDNRB].
GAL activates GALR1 group (GALR1, GALR2, GALR3, 104026966 [GALR1], 104037678 [GALR2]).
Adenosine activates ADORA1 group (ADORA1, ADORA2A, ADORA2B, ADORA3, 104026087 [ADORA3]).
ATP/UTP/ADP activates P2RY2 group (P2RY2, P2RY1, P2RY4, P2RY6, LPAR6, LPAR4, P2RY14, P2RY8, P2RY13, 104024212 [P2RY1], 104031955 [LPAR6], 104025083 [P2RY10], 104025645 [P2RY10], 104032973 [CXCR8], 104032977 [CXCR8]).
Leukotriene C4/Leukotriene D4/Leukotriene E4 activates CYSLTR1/CYSLTR2.
4-Aminobutanoate activates GPR156.
PRL activates PRLR.
Progesterone activates PGRMC2.
Progesterone activates PAQR9.
Progesterone activates the complex of PGRMC2 + TMEM97.

## Genes
CHRM2 (104030495): muscarinic acetylcholine receptor M2 [K04130]
CHRM3 (104034974): muscarinic acetylcholine receptor M3 [K04131]
CHRM4 (104031635): muscarinic acetylcholine receptor M4 [K04132]
CHRM5 (104038579): muscarinic acetylcholine receptor M5 [K04133]
ADRA1A (104032219): alpha-1A adrenergic receptor [K04135]
ADRA1B (104031446): alpha-1B adrenergic receptor [K04136]
ADRA2A (104038123): alpha-2A adrenergic receptor [K04138]
ADRA2C (104030211): alpha-2C adrenergic receptor [K04140]
ADRB2 (104037753): beta-2 adrenergic receptor [K04142]
DRD1 (104033675): D(1A) dopamine receptor [K04144]
DRD2 (104028560): D(2) dopamine receptor isoform X1 [K04145]
DRD3 (104025009): D(3) dopamine receptor [K04146]
DRD4 (104037332): D(4) dopamine receptor [K04147]
DRD5 (104032780): D(1B) dopamine receptor-like [K05840]
104034053: LOW QUALITY PROTEIN: D(1C) dopamine receptor-like [K05840]
104038192: D(1) dopamine receptor-like [K05840]
HRH1 (104024799): histamine H1 receptor [K04149]
104032584: octopamine receptor-like [K04150]
HRH2 (104034907): histamine H2 receptor-like [K04150]
104025067: histamine H3 receptor-like [K04151]
104025817: histamine H3 receptor-like [K04151]
104033327: histamine H3 receptor-like [K04151]
HRH3 (104034719): LOW QUALITY PROTEIN: histamine H3 receptor [K04151]
HTR1D (104023925): 5-hydroxytryptamine receptor 1D [K04153]
HTR1B (104029624): 5-hydroxytryptamine receptor 1B [K04153]
HTR1F (104030507): 5-hydroxytryptamine receptor 1F [K04153]
HTR1E (104032156): 5-hydroxytryptamine receptor 1E [K04153]
HTR2B (104025913): 5-hydroxytryptamine receptor 2B [K04157]
HTR2A (104027622): 5-hydroxytryptamine receptor 2A [K04157]
HTR2C (104031216): 5-hydroxytryptamine receptor 2C [K04157]
104024115: 5-hydroxytryptamine receptor 5A-like [K04161]
HTR5A (104033585): 5-hydroxytryptamine receptor 5A [K04161]
HTR6 (104025317): 5-hydroxytryptamine receptor 6 [K04162]
HTR7 (104026227): 5-hydroxytryptamine receptor 7 [K04163]
104033205: LOW QUALITY PROTEIN: 5-hydroxytryptamine receptor 7-like [K04163]
TAAR1 (104033112): trace amine-associated receptor 1 [K05051]
TAAR5 (104037496): LOW QUALITY PROTEIN: trace amine-associated receptor 5 [K05051]
TAAR2 (104037497): LOW QUALITY PROTEIN: trace amine-associated receptor 2 [K05051]
AGT (104037881): angiotensinogen [K09821]
AGTR1 (104026496): type-1 angiotensin II receptor [K04166]
AGTR2 (104030793): type-2 angiotensin II receptor [K04167]
NMB (104026095): neuromedin-B-like [K05223]
104026801: LOW QUALITY PROTEIN: neuromedin-B-like [K05223]
GRP (104033368): gastrin-releasing peptide [K05224]
NMBR (104037932): neuromedin-B receptor [K04168]
GRPR (104029326): gastrin-releasing peptide receptor [K04169]
BRS3 (104023712): bombesin receptor subtype-3 [K04170]
KNG1 (104029863): kininogen-1 [K03898]
BDKRB1 (104032137): B1 bradykinin receptor [K03915]
BDKRB2 (104032128): B2 bradykinin receptor [K03916]
C3 (104026733): complement C3 [K03990]
C3AR1 (104036469): C3a anaphylatoxin chemotactic receptor-like [K04009]
C5 (104024045): complement C5 [K03994]
C5AR1 (104031483): C5a anaphylatoxin chemotactic receptor 1 [K04010]
CCK (104029648): cholecystokinin [K05226]
CCKAR (104026208): cholecystokinin receptor type A [K04194]
EDN1 (104024457): endothelin-1 [K16366]
EDN2 (104028975): endothelin-2-like [K16367]
EDNRA (104025404): endothelin-1 receptor [K04197]
104034912: endothelin B receptor-like [K04198]
EDNRB (104035421): endothelin B receptor [K04198]
GAL (104026428): galanin peptides isoform X1 [K05244]
104026966: galanin receptor type 1-like [K04230]
GALR1 (104038900): galanin receptor type 1 [K04230]
GALR2 (104031886): galanin receptor type 2-like [K04231]
104037678: galanin receptor type 2-like [K04231]
GALR3 (104033285): galanin receptor type 2-like [K04232]
GHSR (104036228): neurotensin receptor type 1 [K04284]
POMC (104029261): pro-opiomelanocortin [K05228]
MC2R (104037285): LOW QUALITY PROTEIN: adrenocorticotropic hormone receptor [K04200]
MC3R (104030561): melanocortin receptor 3 [K04201]
MC4R (104030602): melanocortin receptor 4 [K04202]
MC5R (104030040): melanocortin receptor 5 [K04203]
MLN (104030585): promotilin-like [K05265]
NMUR1 (104029180): neuromedin-U receptor 1 [K05052]
NMUR2 (104025683): neuromedin-U receptor 2 [K05053]
NPVF (104031466): pro-FMRFamide-related neuropeptide VF [K25692]
NPFFR1 (104026865): LOW QUALITY PROTEIN: neuropeptide FF receptor 1 [K04240]
NPFFR2 (104030126): LOW QUALITY PROTEIN: neuropeptide FF receptor 2 [K08375]
NPS (104036981): neuropeptide S [K25691]
NPSR1 (104031482): neuropeptide S receptor [K08376]
NPY (104026113): pro-neuropeptide Y [K05232]
NPY1R (104036117): neuropeptide Y receptor type 1 [K04204]
NPY2R (104028371): neuropeptide Y receptor type 2 [K04205]
104028729: neuropeptide Y receptor type 2-like [K04205]
104037184: neuropeptide Y receptor type 4-like [K04206]
NPY5R (104036082): neuropeptide Y receptor type 5 [K04207]
104035088: neuropeptide Y receptor type 6-like [K04208]
GPR83 (104025246): probable G-protein coupled receptor 83 [K04210]
104032076: probable G-protein coupled receptor 83 [K04210]
104037371: probable G-protein coupled receptor 83 [K04210]
NPBWR1 (104027972): neuropeptides B/W receptor type 1 [K05268]
NPBWR2 (104031080): neuropeptides B/W receptor type 2 [K08377]
NTS (104038221): neurotensin/neuromedin N [K05235]
PENK (104034105): proenkephalin-A [K18832]
OPRD1 (104035075): LOW QUALITY PROTEIN: delta-type opioid receptor [K04213]
OPRK1 (104025882): kappa-type opioid receptor [K04214]
OPRM1 (104029691): LOW QUALITY PROTEIN: mu-type opioid receptor [K04215]
OPRL1 (104031079): nociceptin receptor [K04216]
OGFR (104035822): LOW QUALITY PROTEIN: opioid growth factor receptor [K27951]
OGFRL1 (104037938): opioid growth factor receptor-like protein 1 [K27951]
QRFP (104036018): orexigenic neuropeptide QRFP [K25693]
QRFPR (104034556): pyroglutamylated RFamide peptide receptor [K08378]
HCRT (104031974): LOW QUALITY PROTEIN: orexin [K05246]
HCRTR2 (104025668): orexin receptor type 1 [K04239]
OXTR (104029591): oxytocin receptor [K04229]
SST (104027042): somatostatin [K05237]
CORT (104023733): somatostatin-2-like [K05238]
SSTR1 (104025177): somatostatin receptor type 1 [K04217]
SSTR2 (104026639): somatostatin receptor type 2 [K04218]
SSTR3 (104026650): somatostatin receptor type 3 [K04219]
SSTR5 (104029709): somatostatin receptor type 5 [K04221]
TACR1 (104031225): substance-P receptor [K04222]
TACR2 (104024690): substance-K receptor-like [K04223]
TACR3 (104029342): neuromedin-K receptor [K04224]
UTS2 (104036868): urotensin-2 [K05248]
UTS2B (104032367): urotensin-2B [K24267]
UTS2R (104032087): urotensin-2 receptor [K04241]
104036160: urotensin-2 receptor-like [K04241]
104039128: LOW QUALITY PROTEIN: urotensin-2 receptor-like [K04241]
AVPR1B (104028115): vasopressin V1b receptor [K04227]
104036701: [Arg8]-vasotocin receptor-like [K04228]
F2 (104037943): prothrombin [K01313; EC 3.4.21.5]
104033376: cathepsin G-like [K01319; EC 3.4.21.20]
GZMA (104024607): granzyme A [K01352; EC 3.4.21.78]
PLG (104028614): plasminogen [K01315; EC 3.4.21.7]
104033808: plasminogen-like [K01315; EC 3.4.21.7]
104025783: trypsin I-P1-like [K01312; EC 3.4.21.4]
104026990: kallikrein-14-like [K01312; EC 3.4.21.4]
F2R (104038298): proteinase-activated receptor 1 [K03914]
F2RL1 (104032908): proteinase-activated receptor 2 [K04234]
F2RL2 (104026431): proteinase-activated receptor 3 [K04235]
F2RL3 (104038176): proteinase-activated receptor 4 [K04236]
PRLH (104034941): prolactin-releasing peptide [K05269]
104030871: prolactin-releasing peptide receptor-like [K04314]
104030920: prolactin-releasing peptide receptor-like [K04314]
PRLHR (104035808): prolactin-releasing peptide receptor [K04314]
PMCH (104030987): pro-MCH [K05229]
104031103: melanin-concentrating hormone receptor 1-like [K04320]
104034985: melanin-concentrating hormone receptor 1-like [K04320]
MCHR2 (104028946): LOW QUALITY PROTEIN: melanin-concentrating hormone receptor 2 [K05054]
FSHB (104027114): follitropin subunit beta [K05250]
CGA (104026516): glycoprotein hormones alpha chain [K08522]
FSHR (104031221): follicle-stimulating hormone receptor [K04247]
LHCGR (104033932): lutropin-choriogonadotropic hormone receptor [K04248]
TSHB (104027272): thyrotropin subunit beta [K05251]
GPHB5 (104038194): glycoprotein hormone beta-5 [K25484]
104032982: thyrotropin receptor-like [K04249]
PTGER3 (104023881): prostaglandin E2 receptor EP3 subtype [K04260]
PTGER4 (104026600): prostaglandin E2 receptor EP4 subtype-like [K04261]
PTGFR (104033474): prostaglandin F2-alpha receptor isoform X1 [K04262]
TBXA2R (104035609): thromboxane A2 receptor [K04264]
ADORA1 (104036066): LOW QUALITY PROTEIN: adenosine receptor A1 [K04265]
ADORA2A (104027525): adenosine receptor A2a [K04266]
ADORA2B (104039136): adenosine receptor A2b [K04267]
104026087: adenosine receptor A3-like [K04268]
ADORA3 (104027875): adenosine receptor A3 [K04268]
P2RY2 (104038554): P2Y purinoceptor 2 [K04269]
104024212: P2Y purinoceptor 1-like [K04270]
P2RY1 (104029866): P2Y purinoceptor 1 [K04270]
P2RY4 (104034729): P2Y purinoceptor 4 [K04271]
P2RY6 (104036674): P2Y purinoceptor 6 [K04272]
104031955: lysophosphatidic acid receptor 6-like [K04273]
LPAR6 (104037945): lysophosphatidic acid receptor 6 [K04273]
104025083: LOW QUALITY PROTEIN: putative P2Y purinoceptor 10 [K04274]
104025645: putative P2Y purinoceptor 10 [K04274]
P2RY14 (104029535): P2Y purinoceptor 14 [K04299]
P2RY8 (104026148): P2Y purinoceptor 8 [K08386]
P2RY13 (104034261): LOW QUALITY PROTEIN: P2Y purinoceptor 13 [K08388]
104032973: G-protein coupled receptor 35-like [K04276]
104032977: G-protein coupled receptor 35-like [K04276]
CNR1 (104030941): cannabinoid receptor 1 isoform X1 [K04277]
CNR2 (104033667): cannabinoid receptor 2-like [K04278]
PTAFR (104024955): platelet-activating factor receptor [K04279]
GNRH1 (104031791): progonadoliberin-1 [K05252]
GNRHR (104037407): gonadotropin-releasing hormone receptor [K04280]
TRH (104026601): thyrotropin releasing hormone [K05253]
TRHR (104029321): thyrotropin-releasing hormone receptor [K04282]
104035290: LOW QUALITY PROTEIN: thyrotropin-releasing hormone receptor-like [K04282]
MTNR1A (104029201): melatonin receptor type 1A [K04285]
GPR50 (104031807): melatonin receptor type 1C [K04285]
MTNR1B (104027724): melatonin receptor type 1B [K04286]
LPAR1 (104038184): lysophosphatidic acid receptor 1 [K04289]
LPAR2 (104032415): lysophosphatidic acid receptor 2 [K04291]
LPAR3 (104036335): lysophosphatidic acid receptor 3 [K04294]
LPAR4 (104028326): lysophosphatidic acid receptor 4 [K04275]
S1PR1 (104037705): sphingosine 1-phosphate receptor 1 [K04288]
S1PR2 (104036725): sphingosine 1-phosphate receptor 2 [K04292]
S1PR3 (104029589): sphingosine 1-phosphate receptor 3 [K04290]
S1PR4 (104033378): sphingosine 1-phosphate receptor 4 [K04293]
104030371: leukotriene B4 receptor 1-like [K04296]
104033325: leukotriene B4 receptor 1-like [K04296]
MAS1 (104028593): proto-oncogene Mas [K04303]
INSL5 (104026671): insulin-like peptide INSL5 [K22001]
RXFP1 (104024323): relaxin receptor 1 [K04306]
RXFP2 (104038584): LOW QUALITY PROTEIN: relaxin receptor 2 [K04307]
RXFP3 (104031855): relaxin-3 receptor 1-like [K08397]
CYSLTR1 (104037666): cysteinyl leukotriene receptor 1 [K04322]
CYSLTR2 (104027783): cysteinyl leukotriene receptor 2 [K04323]
CALCB (104026286): calcitonin isoform X1 [K12332]
IAPP (104033788): islet amyloid polypeptide [K08039]
CALCR (104036985): calcitonin receptor-like [K04576]
CALCRL (104027275): calcitonin gene-related peptide type 1 receptor [K04577]
CRH (104026862): corticoliberin [K05256]
UCN3 (104027863): urocortin-3 [K05257]
CRHR1 (104037081): corticotropin-releasing factor receptor 1 [K04578]
CRHR2 (104038893): corticotropin-releasing factor receptor 2 [K04579]
GIP (104035143): gastric inhibitory polypeptide [K05258]
GCG (104031168): glucagon [K05259]
104028339: glucagon receptor-like [K04583]
GLP1R (104036503): glucagon-like peptide 1 receptor [K04581]
GLP2R (104024816): glucagon-like peptide 2 receptor [K04582]
GHRHR (104024940): growth hormone-releasing hormone receptor [K04584]
PTH (104023694): parathyroid hormone [K05261]
PTH1R (104030771): parathyroid hormone/parathyroid hormone-related peptide receptor-like [K04585]
104033364: parathyroid hormone/parathyroid hormone-related peptide receptor-like [K04585]
ADCYAP1R1 (104035870): vasoactive intestinal polypeptide receptor 1 [K04587]
SCTR (104038529): secretin receptor [K04588]
VIP (104025542): VIP peptides [K05264]
104030959: vasoactive intestinal polypeptide receptor 1-like [K04589]
104036190: vasoactive intestinal polypeptide receptor 1-like [K04589]
VIPR2 (104037515): vasoactive intestinal polypeptide receptor 2 [K04590]
GRM1 (104037592): metabotropic glutamate receptor 1 [K04603]
GRM2 (104024326): metabotropic glutamate receptor 2 [K04605]
GRM3 (104037325): metabotropic glutamate receptor 3-like [K04606]
GPR156 (104026826): LOW QUALITY PROTEIN: probable G-protein coupled receptor 156 [K04617]
PAQR9 (104037239): progestin and adipoQ receptor family member 9 [K26170]
GRIN1 (104036337): LOW QUALITY PROTEIN: glutamate receptor ionotropic, NMDA 1 [K05208]
GRIN2A (104036522): glutamate receptor ionotropic, NMDA 2A [K05209]
GRIN2B (104033391): LOW QUALITY PROTEIN: glutamate receptor ionotropic, NMDA 2B [K05210]
GRIN3A (104028295): glutamate receptor ionotropic, NMDA 3A-like [K05213]
GABRA4 (104024525): gamma-aminobutyric acid receptor subunit alpha-4 [K05175]
104026112: gamma-aminobutyric acid receptor subunit alpha-1 [K05175]
GABRA5 (104027805): gamma-aminobutyric acid receptor subunit alpha-5 [K05175]
GABRA2 (104032472): gamma-aminobutyric acid receptor subunit alpha-2 [K05175]
GABRA6 (104035558): gamma-aminobutyric acid receptor subunit alpha-6 [K05175]
104038998: LOW QUALITY PROTEIN: gamma-aminobutyric acid receptor subunit alpha-3-like [K05175]
GABRB2 (104027303): gamma-aminobutyric acid receptor subunit beta-2 [K05181]
GABRB1 (104031683): gamma-aminobutyric acid receptor subunit beta-1 [K05181]
GABRD (104035689): gamma-aminobutyric acid receptor subunit delta isoform X1 [K05184]
104030753: gamma-aminobutyric acid receptor subunit gamma-4 [K05185]
GABRG1 (104032090): gamma-aminobutyric acid receptor subunit gamma-1 [K05186]
GABRP (104038143): gamma-aminobutyric acid receptor subunit pi isoform X1 [K05189]
GABRR1 (104028951): gamma-aminobutyric acid receptor subunit rho-1 [K05190]
GABRR2 (104033194): gamma-aminobutyric acid receptor subunit rho-2 [K05190]
GABRR3 (104034655): gamma-aminobutyric acid receptor subunit rho-3 [K05190]
104035998: gamma-aminobutyric acid receptor subunit beta-4 isoform X1 [K05192]
LYPD6B (104032539): ly6/PLAUR domain-containing protein 6B [K25368]
CHRNA1 (104026976): acetylcholine receptor subunit alpha [K04803]
CHRNA2 (104027162): neuronal acetylcholine receptor subunit alpha-2 [K04804]
CHRNA3 (104026352): neuronal acetylcholine receptor subunit alpha-3 [K04805]
CHRNA4 (104038683): neuronal acetylcholine receptor subunit alpha-4 [K04806]
CHRNA5 (104024874): neuronal acetylcholine receptor subunit alpha-5 [K04807]
CHRNA6 (104038571): neuronal acetylcholine receptor subunit alpha-6 [K04808]
CHRFAM7A (104025386): neuronal acetylcholine receptor subunit alpha-7 [K04809]
CHRNA9 (104025233): neuronal acetylcholine receptor subunit alpha-9 isoform X1 [K04810]
CHRNB3 (104038573): neuronal acetylcholine receptor subunit beta-3 [K04814]
CHRNB4 (104036253): neuronal acetylcholine receptor subunit beta-4 [K04815]
CHRND (104035302): acetylcholine receptor subunit delta [K04816]
CHRNG (104028514): acetylcholine receptor subunit gamma [K04818]
P2RX1 (104037270): P2X purinoceptor 1 [K05215]
104025157: P2X purinoceptor 4-like [K05218]
P2RX5 (104025015): P2X purinoceptor 5 [K05219]
104037174: LOW QUALITY PROTEIN: P2X purinoceptor 7-like [K05220]
GRIA1 (104037962): glutamate receptor 1 [K05197]
GRIA2 (104032811): glutamate receptor 2 [K05198]
GRIA3 (104030741): glutamate receptor 3 [K05199]
GRIA4 (104035620): glutamate receptor 4 [K05200]
GRIK1 (104032063): glutamate receptor ionotropic, kainate 1 [K05201]
GRIK4 (104035404): glutamate receptor ionotropic, kainate 4 [K05204]
GRID1 (104031713): glutamate receptor ionotropic, delta-1 [K05206]
GRID2 (104035528): glutamate receptor ionotropic, delta-2 [K05207]
GLRA1 (104032807): glycine receptor subunit alpha-1 [K05193]
GLRA3 (104031143): glycine receptor subunit alpha-3 [K05195]
GLRB (104025270): glycine receptor subunit beta [K05196]
TRPV1 (104028574): transient receptor potential cation channel subfamily V member 1 [K05222]
TSPO (104033558): translocator protein [K05770]
APOBEC2 (104030709): translocator protein 2 [K05770, K28974]
GH1 (104026427): somatotropin [K05438]
GHR (104027374): growth hormone receptor [K05080]
THRB (104030011): thyroid hormone receptor beta isoform X1 [K08362]
LEPR (104030019): leptin receptor [K05062]
PRL (104029062): prolactin [K05439]
PRLR (104034165): prolactin receptor [K05081]
PGRMC2 (104033912): membrane-associated progesterone receptor component 2 [K17278]
TMEM97 (104029477): transmembrane protein 97 [K26171]
